hispidol and hispidol 4'-O-β-D-glucoside biosynthesis

Organism: Medicago truncatula
Source: MtruncatulaCyc table of 20230103 (computationally predicted pathway/genome database)

Identifier: PWY-6401
Synonyms: hispidol and hispidol 4'-O-β-D-glucoside biosynthesis
Pathway class: Aurone Biosynthesis
Linked pathways: isoliquiritigenin -> aurone biosynthesis
Expected taxonomic range: Fabaceae
Expected taxonomic range: Fabaceae
References: PMID 19571306, 11073455, 11418122

Summary (from the reference record of this pathway):
Aurones are a subclass of flavonoids derived from the phenylpropanoid biosynthesis pathway. In legumes the chalcone synthase forms 6-deoxy isoliquiritigenin as a diverging set of secondary metabolites. The molecule isoliquiritigenin is metabolized to liquiritigen via chalcone isomerase, a precursor molecule to a range of 5 deoxy flavone, flavonols and isoflavone. However, the route for aurone biosynthesis deviates from these other products as they are directly synthesized from isoliquiritigenin [PMID 19571306]. Aurones are implicated in flower pigmentation [PMID 11073455], [PMID 11418122], and in defense responses. For humans they are important as anticancer, anti diabetic and antibacterial agents. hispidol was isolated from Soya hispida along with isoflavone and isoflavone glucosides. hispidol and its glucosides are elicited in response to yeast elicitor or methyl jasmonate (MeJa) treatments. Their role in plant defense and as antifungal agents has been demonstrated. hispidol has been hypothesized as being formed as a result of spillover of precursor molecule isoliquiritigenin from the phenylpropanoid biosynthesis, thus balancing the upstream and downstream activities of the phenylpropanoid biosynthesis [PMID 19571306]. The peroxidase enzymes are implicated as the catalyzing agents for hispidol. However, the presence and accumulation of these enzymes in the roots where hispidol does not accumulate may indicate that the formation of hispidol may be only one of the functions of these enzymes [PMID 19571306].

Reaction steps:
1. UDP-α-D-glucose + isoliquiritigenin => H+ + isoliquiritigenin 4'-glucoside + UDP (EC 2.4.1.-; RXN-8010)
   no enzyme is linked to this step in the database
2. isoliquiritigenin 4'-glucoside + 2 hydrogen peroxide => 2-[hydroperoxy-(4-glucosyl-hydroxyphenyl)methyl]-6-hydroxy-1-benzofuran-3-one + 2 H2O (EC 1.11.2.-; RXN-16232)
   enzyme: aurone synthase, encoded by PRX1, PRX2
   enzyme: quinol vinyl ether peroxidase, encoded by PRX3
3. 2-[hydroperoxy-(4-glucosyl-hydroxyphenyl)methyl]-6-hydroxy-1-benzofuran-3-one + a reduced two electron carrier => 6-hydroxy-2-[(4-glucosyl-hydroxyphenyl)methyl]-1-benzofuran-3-one + H2O + an oxidized electron carrier (EC 1.11.2.-; RXN-16233)
   enzyme: aurone synthase, encoded by PRX2, PRX1
4. 6-hydroxy-2-[(4-glucosyl-hydroxyphenyl)methyl]-1-benzofuran-3-one => hispidol-4'-O-β-D-glucoside + H2O (RXN-16234)
   no enzyme is linked to this step in the database
5. 2-[hydroperoxy-(4-glucosyl-hydroxyphenyl)methyl]-6-hydroxy-1-benzofuran-3-one + a reduced two electron carrier => 2-(6-oxo-1-oxaspiro[2.5]octa-4-glucosyl)-6-hydroxy-1-benzofuran-3-one + H2O + an oxidized electron carrier (EC 1.11.2.-; RXN-16235)
   enzyme: quinol vinyl ether peroxidase, encoded by PRX3
   follows step 2
6. 2-(6-oxo-1-oxaspiro[2.5]octa-4-glucosyl)-6-hydroxy-1-benzofuran-3-one + dioxygen => 6-hydroxy-2-(4-glucosyl-phenoxymethylene)-benzofuran-3-one + hydrogen peroxide (RXN-16236)
   no enzyme is linked to this step in the database
7. isoliquiritigenin + 2 hydrogen peroxide => phenoxy radical VI + 2 H2O (EC 1.11.2.-; RXN-11083)
   enzyme: aurone synthase, encoded by PRX1, PRX2
   enzyme: quinol vinyl ether peroxidase, encoded by PRX3
8. phenoxy radical VI + a reduced two electron carrier => phenoxy radical VIII + H2O + an oxidized electron carrier (EC 1.11.2.-; RXN-11085)
   enzyme: aurone synthase, encoded by PRX2, PRX1
9. phenoxy radical VIII => hispidol + H2O (RXN-11087)
   no enzyme is linked to this step in the database
10. phenoxy radical VI => phenoxy radical VII + H2O (EC 1.11.2.-; RXN-11084)
   enzyme: quinol vinyl ether peroxidase, encoded by PRX3
   follows step 7
11. phenoxy radical VII => quinol vinyl ether (RXN-11086)
   no enzyme is linked to this step in the database

Genes (3): PRX1, PRX2, PRX3
